Bile secretion - Leopardus geoffroyi (Geoffroy's cat)
KEGG pathway lgf04976
Organism: Leopardus geoffroyi (Geoffroy's cat) (Eukaryotes > Animals > Mammals > Carnivora)
Projected from a reference pathway through KEGG orthologs, so not all of it need apply to this organism.
Class: Organismal Systems > Digestive system

[Interactions and regulation (reference wiring, genes placed by orthology)]
- Cholic acid/Chenodeoxycholate/Taurocholate binds NR1H4.
- NR1H4 binds RXRA.
- NR1H4 induces expression of NR0B2, ABCB11 and ABCC2.
- NR0B2 represses expression of 123586221 [CYP7A1], SLCO1A2/123590570 [SLCO1B] and SLC10A1.
- NR1H4 induces expression of ABCB4 and SLC51A.
- SCT activates SCTR.
- ADCY1 group (ADCY1, ADCY2, ADCY3, ADCY4, ADCY5, ADCY6, ADCY7, ADCY8, ADCY9) activates 3',5'-Cyclic AMP.
- 3',5'-Cyclic AMP activates PRKACB/PRKACA.
- PRKACB/PRKACA activates CFTR.

[Genes]
- HMGCR (123606907): hydroxymethylglutaryl-CoA reductase (NADPH) [K00021; EC 1.1.1.34]
- 123586221: cholesterol 7alpha-monooxygenase [K00489; EC 1.14.14.23]
- BAAT (123593709): bile acid-CoA:amino acid N-acyltransferase [K00659; EC 2.3.1.65, 3.1.2.27, 3.1.2.2]
- EPHX1 (123585286): microsomal epoxide hydrolase [K01253; EC 3.3.2.9]
- 123600722: sodium/potassium-transporting ATPase subunit gamma (FXYD domain-containing ion transport regulator 2) [K01538]
- ATP1A3 (123578865): sodium/potassium-transporting ATPase subunit alpha [K01539; EC 7.2.2.13]
- ATP1A4 (123586162): sodium/potassium-transporting ATPase subunit alpha [K01539; EC 7.2.2.13]
- ATP1A2 (123586163): sodium/potassium-transporting ATPase subunit alpha [K01539; EC 7.2.2.13]
- ATP1A1 (123598524): sodium/potassium-transporting ATPase subunit alpha [K01539; EC 7.2.2.13]
- ATP1B1 (123585155): (RefSeq) sodium\/potassium-transporting ATPase subunit beta-1 [K01540]
- ATP1B4 (123595066): (RefSeq) protein ATP1B4 isoform X1 [K01540]
- ATP1B2 (123604342): (RefSeq) sodium\/potassium-transporting ATPase subunit beta-2 isoform X1 [K01540]
- ATP1B3 (123611474): (RefSeq) sodium\/potassium-transporting ATPase subunit beta-3 [K01540]
- SLCO1A2 (123590359): solute carrier organic anion transporter family, member 1A [K03460]
- PRKACB (123598133): protein kinase A [K04345; EC 2.7.11.11]
- PRKACA (123605395): protein kinase A [K04345; EC 2.7.11.11]
- SCTR (123598809): secretin receptor [K04588]
- KCNN2 (123601986): potassium intermediate/small conductance calcium-activated channel subfamily N member 2 [K04943]
- CFTR (123606751): cystic fibrosis transmembrane conductance regulator [K05031; EC 5.6.1.6]
- 123590570: solute carrier organic anion transporter family, member 1B [K05043]
- SCT (123602757): secretin [K05263]
- ABCB1 (123606399): (RefSeq) ATP-dependent translocase ABCB1 isoform X1 [K05658; EC 7.6.2.2]
- ABCB4 (123606401): ATP-binding cassette, subfamily B (MDR/TAP), member 4 [K05659; EC 7.6.2.2]
- ABCB11 (123599033): ATP-binding cassette, subfamily B (MDR/TAP), member 11 [K05664]
- ABCC2 (123576941): ATP-binding cassette, subfamily C (CFTR/MRP), member 2 [K05666]
- ABCC3 (123602912): ATP-binding cassette, subfamily C (CFTR/MRP), member 3 [K05667]
- ABCC4 (123599305): ATP-binding cassette, subfamily C (CFTR/MRP), member 4 [K05673]
- ABCG2 (123595473): (RefSeq) broad substrate specificity ATP-binding cassette transporter ABCG2 isoform X1 [K05681]
- ABCG5 (123580716): ATP-binding cassette, subfamily G (WHITE), member 5 (sterolin 1) [K05683]
- ABCG8 (123580715): ATP-binding cassette, subfamily G (WHITE), member 8 (sterolin 2) [K05684]
- SLC9A1 (123597437): solute carrier family 9 (sodium/hydrogen exchanger), member 1 [K05742]
- SLC2A1 (123597718): MFS transporter, SP family, solute carrier family 2 (facilitated glucose transporter), member 1 [K07299]
- ADCY1 (123606170): adenylate cyclase 1 [K08041; EC 4.6.1.1]
- ADCY2 (123578972): adenylate cyclase 2 [K08042; EC 4.6.1.1]
- ADCY3 (123581454): adenylate cyclase 3 [K08043; EC 4.6.1.1]
- ADCY4 (123583456): adenylate cyclase 4 [K08044; EC 4.6.1.1]
- ADCY5 (123610975): adenylate cyclase 5 [K08045; EC 4.6.1.1]
- ADCY6 (123590984): adenylate cyclase 6 [K08046; EC 4.6.1.1]
- ADCY7 (123579125): adenylate cyclase 7 [K08047; EC 4.6.1.1]
- ADCY8 (123585446): adenylate cyclase 8 [K08048; EC 4.6.1.1]
- ADCY9 (123589145): adenylate cyclase 9 [K08049; EC 4.6.1.1]
- SLC22A1 (123609257): MFS transporter, OCT family, solute carrier family 22 (organic cation transporter), member 1 [K08198]
- SLC22A7 (123608414): MFS transporter, OCT family, solute carrier family 22 (organic anion transporter), member 7 [K08204]
- SLC22A8 (123600554): MFS transporter, OCT family, solute carrier family 22 (organic anion transporter), member 8 [K08205]
- RXRA (123593597): retinoid X receptor alpha [K08524]
- NR1H4 (123590544): farnesoid X receptor [K08537]
- NR0B2 (123597429): nuclear receptor subfamily 0 group B member 2 [K08563]
- SLC27A5 (123577870): solute carrier family 27 (fatty acid transporter), member 5 [K08748; EC 6.2.1.7]
- AQP1 (123606655): aquaporin-1 [K09864]
- AQP4 (123588488): aquaporin-4 [K09866]
- AQP8 (123589099): aquaporin-8 [K09869]
- AQP9 (123582950): aquaporin-9 [K09877]
- SLC9A3 (123579416): solute carrier family 9 (sodium/hydrogen exchanger), member 3 [K12040]
- LDLR (123605299): low-density lipoprotein receptor [K12473]
- SLC4A4 (123595889): solute carrier family 4 (sodium bicarbonate cotransporter), member 4 [K13575]
- SLC4A2 (123607121): solute carrier family 4 (anion exchanger), member 2 [K13855]
- SLC4A5 (123580979): solute carrier family 4 (sodium bicarbonate cotransporter), member 5 [K13857]
- SCARB1 (123587395): scavenger receptor class B, member 1 [K13885]
- SLC5A1 (123587717): solute carrier family 5 (sodium/glucose cotransporter), member 1 [K14158]
- 123587856: solute carrier family 5 (sodium/glucose cotransporter), member 1 [K14158]
- SLC10A1 (123581979): solute carrier family 10 (sodium/bile acid cotransporter), member 1 [K14341]
- SLC10A2 (123599599): solute carrier family 10 (sodium/bile acid cotransporter), member 2 [K14342]
- NCEH1 (123611241): neutral cholesterol ester hydrolase 1 [K14349; EC 3.1.1.-]
- SLC51A (123611019): organic solute transporter subunit alpha [K14360]
- CA2 (123585929): carbonic anhydrase 2 [K18245; EC 4.2.1.1]
